# RNA degradation - Sphingobium sp. TKS
KEGG pathway spht03018
Organism: Sphingobium sp. TKS (Prokaryotes > Bacteria > Alphaproteobacteria > Sphingobium)
Derived from the reference map by orthology, which does not show that the pathway is active here.
Class: Genetic Information Processing > Folding, sorting and degradation

Genes
- K426_13505: putative (di)nucleoside polyphosphate hydrolase [K08311; EC 3.6.1.-]
- K426_20055: Rne/Rng family ribonuclease [K08300; EC 3.1.26.12]
- K426_11955: enolase [K01689; EC 4.2.1.11]
- K426_21924: enolase [K01689; EC 4.2.1.11]
- K426_15685: polynucleotide phosphorylase/polyadenylase [K00962; EC 2.7.7.8]
- K426_14010: putative helicase [K11927; EC 5.6.2.7]
- K426_14445: ribonuclease R [K12573; EC 3.1.13.1]
- K426_16360: DEAD/DEAH box helicase [K05592; EC 5.6.2.7]
- K426_20430: ATP-dependent DNA helicase RecQ [K03654; EC 5.6.2.4]
- rho (K426_00150): transcription termination factor Rho [K03628]
- K426_08000: RNA-metabolising metallo-beta-lactamase [K12574; EC 3.1.-.-]
- dnaK (K426_17675): molecular chaperone DnaK [K04043]
- K426_01805: chaperonin GroEL [K04077; EC 5.6.1.7]
- K426_09701: chaperonin GroEL [K04077; EC 5.6.1.7]
- groEL (K426_15640): chaperonin GroEL [K04077; EC 5.6.1.7]
- groEL (K426_16930): chaperonin GroEL [K04077; EC 5.6.1.7]
- K426_18650: chaperonin GroEL [K04077; EC 5.6.1.7]
- K426_12975: RNA-binding protein Hfq [K03666]
- K426_05860: polyphosphate kinase [K00937; EC 2.7.4.1]
- K426_09590: Polynucleotide adenylyltransferase region [K00970; EC 2.7.7.19]
